Valine, leucine and isoleucine degradation - Azoarcus sp. DD4
KEGG pathway azr00280
Organism: Azoarcus sp. DD4 (Prokaryotes > Bacteria > Betaproteobacteria > Azoarcus)
Derived from the reference map by orthology, which does not show that the pathway is active here.
Class: Metabolism > Amino acid metabolism

Leucine degradation, leucine => acetoacetate + acetyl-CoA (module M00036, partly present):
1. L-Leucine <=> 4-Methyl-2-oxopentanoate. L-Leucine + 2-Oxoglutarate <=> 4-Methyl-2-oxopentanoate + L-Glutamate (R01090, EC 2.6.1.42). Catalysed by branched-chain amino acid aminotransferase: CJ010_17460, CJ010_00955.
2. 4-Methyl-2-oxopentanoate + Enzyme N6-(lipoyl)lysine => [Dihydrolipoyllysine-residue (2-methylpropanoyl)transferase] S-(3-methylbutanoyl)dihydrolipoyllysine. Reaction R07601 then R07602. No gene is listed for this step.
3. [Dihydrolipoyllysine-residue (2-methylpropanoyl)transferase] S-(3-methylbutanoyl)dihydrolipoyllysine => 3-Methylbutanoyl-CoA + Enzyme N6-(dihydrolipoyl)lysine. Reaction R04097. No gene is listed for this step.
4. Enzyme N6-(dihydrolipoyl)lysine => Enzyme N6-(lipoyl)lysine. Enzyme N6-(dihydrolipoyl)lysine + NAD+ <=> Enzyme N6-(lipoyl)lysine + NADH + H+ (R07618, EC 1.8.1.4). Catalysed by dihydrolipoyl dehydrogenase: lpdA (CJ010_08575), lpdA (CJ010_09545).
5. From the product of step 3: 3-Methylbutanoyl-CoA => 3-Methylcrotonyl-CoA. 3-Methylbutanoyl-CoA + FAD <=> 3-Methylcrotonyl-CoA + FADH2 (R04095, EC 1.3.8.4, 1.3.8.7). Catalysed by acyl-CoA dehydrogenase: CJ010_17075, CJ010_12625; isovaleryl-CoA dehydrogenase: CJ010_19055.
6. 3-Methylcrotonyl-CoA => 3-Methylglutaconyl-CoA. ATP + 3-Methylcrotonyl-CoA + HCO3- <=> ADP + Orthophosphate + 3-Methylglutaconyl-CoA (R04138, EC 6.4.1.4). Catalysed by 3-methylcrotonyl-CoA carboxylase alpha subunit: CJ010_18965; 3-methylcrotonyl-CoA carboxylase beta subunit: CJ010_18980.
7. 3-Methylglutaconyl-CoA <=> (S)-3-Hydroxy-3-methylglutaryl-CoA. (S)-3-Hydroxy-3-methylglutaryl-CoA <=> 3-Methylglutaconyl-CoA + H2O (R02085, EC 4.2.1.18). Catalysed by methylglutaconyl-CoA hydratase: CJ010_18975.
8. (S)-3-Hydroxy-3-methylglutaryl-CoA => Acetoacetate. (S)-3-Hydroxy-3-methylglutaryl-CoA <=> Acetyl-CoA + Acetoacetate (R01360, EC 4.1.3.4). Catalysed by hydroxymethylglutaryl-CoA lyase: CJ010_18950.

Propanoyl-CoA metabolism, propanoyl-CoA => succinyl-CoA (module M00741, partly present):
1. Propanoyl-CoA => (S)-Methylmalonyl-CoA. ATP + Propanoyl-CoA + HCO3- <=> ADP + Orthophosphate + (S)-Methylmalonyl-CoA (R01859, EC 6.4.1.3). Catalysed by propionyl-CoA carboxylase alpha subunit: accC (CJ010_04325); propionyl-CoA carboxylase beta subunit: CJ010_04320.
2. (S)-Methylmalonyl-CoA <=> (R)-Methylmalonyl-CoA. Reaction R02765. No gene is listed for this step.
3. (R)-Methylmalonyl-CoA <=> Succinyl-CoA (R00833, EC 5.4.99.2). Catalysed by methylmalonyl-CoA mutase: CJ010_04310.

Further reactions:
  (S)-2-Methylbutanoyl-CoA => 2-Methylbut-2-enoyl-CoA. (S)-2-Methylbutanoyl-CoA + Acceptor <=> 2-Methylbut-2-enoyl-CoA + Reduced acceptor (R03172, EC 1.3.8.1, 1.3.8.7). Catalysed by butyryl-CoA dehydrogenase: CJ010_02580; acyl-CoA dehydrogenase: CJ010_17075, CJ010_12625.
  2-Methylbut-2-enoyl-CoA => (2S,3S)-3-Hydroxy-2-methylbutanoyl-CoA. (2S,3S)-3-Hydroxy-2-methylbutanoyl-CoA <=> 2-Methylbut-2-enoyl-CoA + H2O (R04204, EC 4.2.1.17). Catalysed by enoyl-CoA hydratase: CJ010_12605, CJ010_04850; 3-hydroxyacyl-CoA dehydrogenase / enoyl-CoA hydratase / 3-hydroxybutyryl-CoA epimerase: CJ010_03195.
  (2S,3S)-3-Hydroxy-2-methylbutanoyl-CoA <=> 2-Methylacetoacetyl-CoA. (2S,3S)-3-Hydroxy-2-methylbutanoyl-CoA + NAD+ <=> 2-Methylacetoacetyl-CoA + NADH + H+ (R04203, EC 1.1.1.35). Catalysed by 3-hydroxyacyl-CoA dehydrogenase / enoyl-CoA hydratase / 3-hydroxybutyryl-CoA epimerase: CJ010_03195.
  2-Methylacetoacetyl-CoA => Propanoyl-CoA + Acetyl-CoA. Propanoyl-CoA + Acetyl-CoA <=> CoA + 2-Methylacetoacetyl-CoA (R00927, EC 2.3.1.16). Catalysed by acetyl-CoA acyltransferase: CJ010_03215, CJ010_11565.
  Acetyl-CoA <=> Acetoacetyl-CoA. 2 Acetyl-CoA <=> CoA + Acetoacetyl-CoA (R00238, EC 2.3.1.16, 2.3.1.9). Catalysed by acetyl-CoA C-acetyltransferase: CJ010_03005, CJ010_03190, CJ010_02575, CJ010_11565, CJ010_13770, CJ010_15715; acetyl-CoA acyltransferase: CJ010_03215, CJ010_11565.
  2-Methylpropanoyl-CoA => 2-Methylprop-2-enoyl-CoA. 2-Methylpropanoyl-CoA + Acceptor <=> 2-Methylprop-2-enoyl-CoA + Reduced acceptor (R02661, EC 1.3.8.1, 1.3.8.7). Catalysed by butyryl-CoA dehydrogenase: CJ010_02580; acyl-CoA dehydrogenase: CJ010_17075, CJ010_12625.
  2-Methylprop-2-enoyl-CoA => (S)-3-Hydroxyisobutyryl-CoA. 2-Methylprop-2-enoyl-CoA + H2O <=> (S)-3-Hydroxyisobutyryl-CoA (R04224, EC 4.2.1.17). Catalysed by enoyl-CoA hydratase: CJ010_12605, CJ010_04850; 3-hydroxyacyl-CoA dehydrogenase / enoyl-CoA hydratase / 3-hydroxybutyryl-CoA epimerase: CJ010_03195.
  (S)-Methylmalonate semialdehyde => Methylmalonate. (S)-Methylmalonate semialdehyde + NAD+ + H2O <=> Methylmalonate + NADH + H+ (R03869, EC 1.2.1.3). Catalysed by aldehyde dehydrogenase (NAD+): CJ010_01395, CJ010_17830.
  3-Methylcrotonyl-CoA <=> 3-Hydroxyisovaleryl-CoA. 3-Hydroxyisovaleryl-CoA <=> 3-Methylcrotonyl-CoA + H2O (R04137, EC 4.2.1.17). Catalysed by enoyl-CoA hydratase: CJ010_12605, CJ010_04850; 3-hydroxyacyl-CoA dehydrogenase / enoyl-CoA hydratase / 3-hydroxybutyryl-CoA epimerase: CJ010_03195.
  Acetoacetate <=> Acetoacetyl-CoA. Succinyl-CoA + Acetoacetate <=> Succinate + Acetoacetyl-CoA (R00410, EC 2.8.3.5). Catalysed by 3-oxoacid CoA-transferase subunit A: CJ010_03015; 3-oxoacid CoA-transferase subunit B: CJ010_03020.
  Acetoacetate => Acetoacetyl-CoA. ATP + Acetoacetate + CoA <=> AMP + Diphosphate + Acetoacetyl-CoA (R01357, EC 6.2.1.16). Catalysed by acetoacetyl-CoA synthetase: CJ010_11560, CJ010_13645.
  L-Valine <=> 3-Methyl-2-oxobutanoic acid. L-Valine + 2-Oxoglutarate <=> 3-Methyl-2-oxobutanoic acid + L-Glutamate (R01214, EC 2.6.1.42). Catalysed by branched-chain amino acid aminotransferase: CJ010_17460, CJ010_00955.
  2-Methyl-3-oxopropanoate => Propanoyl-CoA. 2-Methyl-3-oxopropanoate + CoA + NAD+ <=> Propanoyl-CoA + CO2 + NADH + H+ (R00922, EC 1.2.1.27). Catalysed by malonate-semialdehyde dehydrogenase (acetylating) / methylmalonate-semialdehyde dehydrogenase: mmsA (CJ010_13390).
  L-Isoleucine <=> (S)-3-Methyl-2-oxopentanoic acid. L-Isoleucine + 2-Oxoglutarate <=> (S)-3-Methyl-2-oxopentanoic acid + L-Glutamate (R02199, EC 2.6.1.42). Catalysed by branched-chain amino acid aminotransferase: CJ010_17460, CJ010_00955.
  L-3-Aminoisobutanoate <=> (S)-Methylmalonate semialdehyde. L-Alanine + (S)-Methylmalonate semialdehyde <=> Pyruvate + L-3-Aminoisobutanoate (R04187, EC 2.6.1.18). Catalysed by beta-alanine--pyruvate transaminase: CJ010_13395.
